Organism: Chlamydomonas reinhardtii
Source: MapMan bin assignment (PLAZA 5.0)

Farnesyl synthase (1):
CHLRE_03g207700v5

Synthase (1):
CHLRE_12g484200v5

MapMan bin: Secondary metabolism > terpenoids > isoprenyl diphosphate biosynthesis
Identifier: 9.1.3
Parent bin: Secondary metabolism > terpenoids
Child terms with annotated genes: Secondary metabolism > terpenoids > isoprenyl diphosphate biosynthesis > farnesyl diphosphate synthase (1); Secondary metabolism > terpenoids > isoprenyl diphosphate biosynthesis > isoprenyl diphosphate synthase (IDS) (1)
